Novobiocin biosynthesis - Campylobacter rectus
KEGG pathway crx00401
Organism: Campylobacter rectus (Prokaryotes > Bacteria > Campylobacterota > Campylobacter)
Derived from the reference map by orthology, which does not show that the pathway is active here.
Class: Metabolism > Biosynthesis of other secondary metabolites

[Reactions]
L-Tyrosine <=> 3-(4-Hydroxyphenyl)pyruvate. L-Tyrosine + 2-Oxoglutarate <=> 3-(4-Hydroxyphenyl)pyruvate + L-Glutamate (R00734, EC 2.6.1.1, 2.6.1.9). Catalysed by aspartate aminotransferase: aspB (CRECT_1133); histidinol-phosphate aminotransferase: hisC (CRECT_2083).
Prephenate => 3-(4-Hydroxyphenyl)pyruvate. Prephenate + NAD+ <=> 3-(4-Hydroxyphenyl)pyruvate + CO2 + NADH + H+ (R01728, EC 1.3.1.12). Catalysed by prephenate dehydrogenase: tyrA (CRECT_1965).
